One subsystem of EMBL GEMs Bosea robiniae DSM 26672, a genome-scale metabolic model of Bosea robiniae DSM 26672: 127 reactions and 66 genes.
The model file names no subsystems; reactions are grouped by the subsystem or pathway that their identifiers have in BiGG, VMH, KEGG or MetaCyc, so a group may be only a fragment of its pathway.

reaction | equation | compartment | EC | gene rule | PMID
3-oxoacyl-[acyl-carrier-protein] reductase (n-C4:0) | Acetoacetyl-ACP + H+ + NADPH <-> (3R)-3-Hydroxyacyl-[acyl-carrier protein] + NADP+ | cytosol | 1.1.1.100 | WP_061970051.1 or WP_061970911.1 or WP_091856025.1 or WP_091857010.1 or WP_091859066.1 or WP_091861785.1 | -
3-hydroxyacyl-[acyl-carrier-protein] dehydratase (n-C4:0) | (3R)-3-Hydroxyacyl-[acyl-carrier protein] -> But-2-enoyl-[acyl-carrier protein] + H2O | cytosol | 4.2.1.58 | WP_061966522.1 or WP_061968054.1 or WP_061968412.1 | -
Enoyl-[acyl-carrier-protein] reductase (NADH) (n-C4:0) | But-2-enoyl-[acyl-carrier protein] + H+ + NADH -> Butyryl-ACP (n-C4:0ACP) + NAD+ | cytosol | 2.3.1.- | WP_061968686.1 or WP_091857889.1 | -
3-oxoacyl-[acyl-carrier-protein] synthase (n-C6:0) | Butyryl-ACP (n-C4:0ACP) + H+ + Malonyl-[acyl-carrier protein] -> 3-Oxohexanoyl-[acyl-carrier protein] + Acyl carrier protein + CO2 | cytosol | 2.3.1.86 | WP_061968115.1 or WP_091855537.1 or WP_091857894.1 or WP_091858124.1 | -
3-oxoacyl-[acyl-carrier-protein] reductase (n-C6:0) | 3-Oxohexanoyl-[acyl-carrier protein] + H+ + NADPH <-> (R)-3-Hydroxyhexanoyl-[acyl-carrier protein] + NADP+ | cytosol | 2.3.1.86 | WP_061970051.1 or WP_061970911.1 or WP_091856025.1 or WP_091857010.1 or WP_091859066.1 or WP_091861785.1 | -
3-hydroxyacyl-[acyl-carrier-protein] dehydratase (n-C6:0) | (R)-3-Hydroxyhexanoyl-[acyl-carrier protein] -> H2O + Trans-Hex-2-enoyl-[acyl-carrier protein] | cytosol | 4.2.1.59 | WP_061966522.1 or WP_061968054.1 or WP_061968412.1 | -
Enoyl-[acyl-carrier-protein] reductase (NADH) (n-C6:0) | H+ + NADH + Trans-Hex-2-enoyl-[acyl-carrier protein] -> Hexanoyl-ACP (n-C6:0ACP) + NAD+ | cytosol | 2.3.1.- | WP_061968686.1 or WP_091857889.1 | -
3-oxoacyl-[acyl-carrier-protein] synthase (n-C8:0) | H+ + Hexanoyl-ACP (n-C6:0ACP) + Malonyl-[acyl-carrier protein] -> 3-Oxooctanoyl-[acyl-carrier protein] + Acyl carrier protein + CO2 | cytosol | 2.3.1.86 | WP_061968115.1 or WP_091855537.1 or WP_091857894.1 or WP_091858124.1 | -
3-oxoacyl-[acyl-carrier-protein] reductase (n-C8:0) | 3-Oxooctanoyl-[acyl-carrier protein] + H+ + NADPH <-> (R)-3-Hydroxyoctanoyl-[acyl-carrier protein] + NADP+ | cytosol | 2.3.1.86 | WP_061970051.1 or WP_061970911.1 or WP_091856025.1 or WP_091857010.1 or WP_091859066.1 or WP_091861785.1 | -
3-hydroxyacyl-[acyl-carrier-protein] dehydratase (n-C8:0) | (R)-3-Hydroxyoctanoyl-[acyl-carrier protein] -> H2O + Trans-Oct-2-enoyl-[acyl-carrier protein] | cytosol | 4.2.1.59 | WP_061966522.1 or WP_061968054.1 or WP_061968412.1 | -
Enoyl-[acyl-carrier-protein] reductase (NADH) (n-C8:0) | H+ + NADH + Trans-Oct-2-enoyl-[acyl-carrier protein] -> NAD+ + Octanoyl-ACP (n-C8:0ACP) | cytosol | 2.3.1.- | WP_061968686.1 or WP_091857889.1 | -
3-oxoacyl-[acyl-carrier-protein] synthase (n-C10:0) | H+ + Malonyl-[acyl-carrier protein] + Octanoyl-ACP (n-C8:0ACP) -> 3-Oxodecanoyl-[acyl-carrier protein] + Acyl carrier protein + CO2 | cytosol | 2.3.1.86 | WP_061968115.1 or WP_091855537.1 or WP_091857894.1 or WP_091858124.1 | -
3-oxoacyl-[acyl-carrier-protein] reductase (n-C10:0) | 3-Oxodecanoyl-[acyl-carrier protein] + H+ + NADPH <-> (R)-3-Hydroxydecanoyl-[acyl-carrier protein] + NADP+ | cytosol | 2.3.1.86 | WP_061970051.1 or WP_061970911.1 or WP_091856025.1 or WP_091857010.1 or WP_091859066.1 or WP_091861785.1 | -
3-hydroxyacyl-[acyl-carrier-protein] dehydratase (n-C10:0) | (R)-3-Hydroxydecanoyl-[acyl-carrier protein] -> H2O + Trans-Dec-2-enoyl-[acyl-carrier protein] | cytosol | 4.2.1.59 | WP_061966522.1 or WP_061968054.1 or WP_061968412.1 | -
Enoyl-[acyl-carrier-protein] reductase (NADH) (n-C10:0) | H+ + NADH + Trans-Dec-2-enoyl-[acyl-carrier protein] -> Decanoyl-ACP (n-C10:0ACP) + NAD+ | cytosol | 2.3.1.- | WP_061968686.1 or WP_091857889.1 | -
3-oxoacyl-[acyl-carrier-protein] synthase (n-C12:0) | Decanoyl-ACP (n-C10:0ACP) + H+ + Malonyl-[acyl-carrier protein] -> 3-Oxododecanoyl-[acyl-carrier protein] + Acyl carrier protein + CO2 | cytosol | 2.3.1.86 | WP_061968115.1 or WP_091855537.1 or WP_091857894.1 or WP_091858124.1 | -
3-oxoacyl-[acyl-carrier-protein] reductase (n-C12:0) | 3-Oxododecanoyl-[acyl-carrier protein] + H+ + NADPH <-> (R)-3-Hydroxydodecanoyl-[acyl-carrier protein] + NADP+ | cytosol | 2.3.1.86 | WP_061970051.1 or WP_061970911.1 or WP_091856025.1 or WP_091857010.1 or WP_091859066.1 or WP_091861785.1 | -
3-hydroxyacyl-[acyl-carrier-protein] dehydratase (n-C12:0) | (R)-3-Hydroxydodecanoyl-[acyl-carrier protein] -> H2O + Trans-Dodec-2-enoyl-[acyl-carrier protein] | cytosol | 4.2.1.59 | WP_061966522.1 or WP_061968054.1 or WP_061968412.1 | -
Enoyl-[acyl-carrier-protein] reductase (NADH) (n-C12:0) | H+ + NADH + Trans-Dodec-2-enoyl-[acyl-carrier protein] -> Dodecanoyl-ACP (n-C12:0ACP) + NAD+ | cytosol | 2.3.1.- | WP_061968686.1 or WP_091857889.1 | -
3-oxoacyl-[acyl-carrier-protein] synthase (n-C14:0) | Dodecanoyl-ACP (n-C12:0ACP) + H+ + Malonyl-[acyl-carrier protein] -> 3-Oxotetradecanoyl-[acyl-carrier protein] + Acyl carrier protein + CO2 | cytosol | 2.3.1.86 | WP_061968115.1 or WP_091855537.1 or WP_091857894.1 or WP_091858124.1 | -
3-oxoacyl-[acyl-carrier-protein] reductase (n-C14:0) | 3-Oxotetradecanoyl-[acyl-carrier protein] + H+ + NADPH <-> (R)-3-Hydroxytetradecanoyl-[acyl-carrier protein] + NADP+ | cytosol | 2.3.1.86 | WP_061970051.1 or WP_061970911.1 or WP_091856025.1 or WP_091857010.1 or WP_091859066.1 or WP_091861785.1 | -
3-hydroxyacyl-[acyl-carrier-protein] dehydratase (n-C14:0) | (R)-3-Hydroxytetradecanoyl-[acyl-carrier protein] -> H2O + Trans-Tetradec-2-enoyl-[acyl-carrier protein] | cytosol | 4.2.1.59 | WP_061966522.1 or WP_061968054.1 or WP_061968412.1 | -
Enoyl-[acyl-carrier-protein] reductase (NADH) (n-C14:0) | H+ + NADH + Trans-Tetradec-2-enoyl-[acyl-carrier protein] -> Myristoyl-ACP (n-C14:0ACP) + NAD+ | cytosol | 2.3.1.- | WP_061968686.1 or WP_091857889.1 | -
3-oxoacyl-[acyl-carrier-protein] synthase (n-C16:0) | H+ + Malonyl-[acyl-carrier protein] + Myristoyl-ACP (n-C14:0ACP) -> 3-Oxohexadecanoyl-[acyl-carrier protein] + Acyl carrier protein + CO2 | cytosol | 2.3.1.86 | WP_061968115.1 or WP_091855537.1 or WP_091857894.1 or WP_091858124.1 | -
3-oxoacyl-[acyl-carrier-protein] reductase (n-C16:0) | 3-Oxohexadecanoyl-[acyl-carrier protein] + H+ + NADPH <-> R-3-hydroxypalmitoyl-[acyl-carrier protein] + NADP+ | cytosol | 2.3.1.86 | WP_061970051.1 or WP_061970911.1 or WP_091856025.1 or WP_091857010.1 or WP_091859066.1 or WP_091861785.1 | -
3-hydroxyacyl-[acyl-carrier-protein] dehydratase (n-C16:0) | R-3-hydroxypalmitoyl-[acyl-carrier protein] -> H2O + Trans-Hexadec-2-enoyl-[acyl-carrier protein] | cytosol | 4.2.1.59 | WP_061966522.1 or WP_061968054.1 or WP_061968412.1 | -
Enoyl-[acyl-carrier-protein] reductase (NADH) (n-C16:0) | H+ + NADH + Trans-Hexadec-2-enoyl-[acyl-carrier protein] -> NAD+ + Palmitoyl-ACP (n-C16:0ACP) | cytosol | 1.3.1.9 | WP_061968686.1 or WP_091857889.1 | -
3-oxoacyl-[acyl-carrier-protein] synthase (n-C18:0) | H+ + Malonyl-[acyl-carrier protein] + Palmitoyl-ACP (n-C16:0ACP) -> 3-Oxooctadecanoyl-[acyl-carrier protein] + Acyl carrier protein + CO2 | cytosol | 2.3.1.41 | WP_061968115.1 or WP_091855537.1 or WP_091857894.1 or WP_091858124.1 | -
3-oxoacyl-[acyl-carrier-protein] reductase (n-C18:0) | 3-Oxooctadecanoyl-[acyl-carrier protein] + H+ + NADPH <-> (R)-3-Hydroxyoctadecanoyl-[acyl-carrier protein] + NADP+ | cytosol | 1.1.1.100 | WP_061970051.1 or WP_061970911.1 or WP_091856025.1 or WP_091857010.1 or WP_091859066.1 or WP_091861785.1 | -
3-hydroxyacyl-[acyl-carrier-protein] dehydratase (n-C18:0) | (R)-3-Hydroxyoctadecanoyl-[acyl-carrier protein] -> H2O + Trans-octadec-2-enoyl-[acyl-carrier protein] | cytosol | 4.2.1.61 | WP_061966522.1 or WP_061968054.1 or WP_061968412.1 | -
Enoyl-[acyl-carrier-protein] reductase (NADH) (n-C18:0) | H+ + NADH + Trans-octadec-2-enoyl-[acyl-carrier protein] -> NAD+ + Octadecanoyl-ACP (n-C18:0ACP) | cytosol | 1.3.1.9 | WP_061968686.1 or WP_091857889.1 | -
Enoyl-[acyl-carrier-protein] reductase (NADPH) (n-C18:0) | H+ + NADPH + Trans-octadec-2-enoyl-[acyl-carrier protein] -> NADP+ + Octadecanoyl-ACP (n-C18:0ACP) | cytosol | 1.3.1.10 | WP_061968686.1 or WP_091857889.1 | -
Acyl-[acyl-carrier-protein] synthetase (n-C14:0) | Acyl carrier protein + ATP + Tetradecanoate (n-C14:0) -> AMP + Myristoyl-ACP (n-C14:0ACP) + Diphosphate | cytosol | 6.2.1.20 | WP_091856160.1 or WP_091862156.1 or WP_091862275.1 or (WP_061968116.1 and WP_091862275.1) | -
Acyl-[acyl-carrier-protein] synthetase  (n-C14:1) | Acyl carrier protein + ATP + Tetradecenoate (n-C14:1) -> AMP + Diphosphate + Cis-tetradec-7-enoyl-[acyl-carrier protein] (n-C14:1) | cytosol | 6.2.1.20 | WP_091856160.1 or WP_091862156.1 or WP_091862275.1 or (WP_061968116.1 and WP_091862275.1) | -
3-oxoacyl-[acyl-carrier-protein] synthase (n-C16:1) | H+ + Malonyl-[acyl-carrier protein] + Cis-tetradec-7-enoyl-[acyl-carrier protein] (n-C14:1) -> 3-oxo-cis-palm-9-eoyl-[acyl-carrier protein] + Acyl carrier protein + CO2 | cytosol | 2.3.1.41 | WP_061968115.1 or WP_091855537.1 or WP_091857894.1 or WP_091858124.1 | -
3-oxoacyl-[acyl-carrier-protein] reductase (n-C16:1) | 3-oxo-cis-palm-9-eoyl-[acyl-carrier protein] + H+ + NADPH -> (R)-3-hydroxy-cis-palm-9-eoyl-[acyl-carrier protein] + NADP+ | cytosol | 1.1.1.100 | WP_061970051.1 or WP_061970911.1 or WP_091856025.1 or WP_091857010.1 or WP_091859066.1 or WP_091861785.1 | -
3-hydroxyacyl-[acyl-carrier-protein] dehydratase (n-C16:1) | (R)-3-hydroxy-cis-palm-9-eoyl-[acyl-carrier protein] -> H2O + Trans-3-cis-9-palmitoleoyl-[acyl-carrier protein] | cytosol | 4.2.1.61 | WP_061966522.1 or WP_061968054.1 or WP_061968412.1 | -
Enoyl-[acyl-carrier-protein] reductase (NADH) (n-C16:1) | H+ + NADH + Trans-3-cis-9-palmitoleoyl-[acyl-carrier protein] -> Cis-hexadec-9-enoyl-[acyl-carrier protein] (n-C16:1) + NAD+ | cytosol | 1.3.1.9 | WP_061968686.1 or WP_091857889.1 | -
3-oxoacyl-[acyl-carrier-protein] synthase (n-C18:1) | H+ + Cis-hexadec-9-enoyl-[acyl-carrier protein] (n-C16:1) + Malonyl-[acyl-carrier protein] -> 3-oxo-cis-vacc-11-enoyl-[acyl-carrier protein] + Acyl carrier protein + CO2 | cytosol | 2.3.1.179 | WP_061968115.1 or WP_091855537.1 or WP_091857894.1 or WP_091858124.1 | -
3-oxoacyl-[acyl-carrier-protein] reductase (n-C18:1) | 3-oxo-cis-vacc-11-enoyl-[acyl-carrier protein] + H+ + NADPH -> (R)-3-hydroxy-cis-vacc-11-enoyl-[acyl-carrier protein] + NADP+ | cytosol | 1.1.1.100 | WP_061970051.1 or WP_061970911.1 or WP_091856025.1 or WP_091857010.1 or WP_091859066.1 or WP_091861785.1 | -
3-hydroxyacyl-[acyl-carrier-protein] dehydratase (n-C18:1) | (R)-3-hydroxy-cis-vacc-11-enoyl-[acyl-carrier protein] -> H2O + Trans-3-cis-11-vacceoyl-[acyl-carrier protein] | cytosol | 4.2.1.61 | WP_061966522.1 or WP_061968054.1 or WP_061968412.1 | -
Enoyl-[acyl-carrier-protein] reductase (NADH) (n-C18:1) | H+ + NADH + Trans-3-cis-11-vacceoyl-[acyl-carrier protein] -> NAD+ + Cis-octadec-11-enoyl-[acyl-carrier protein] (n-C18:1) | cytosol | 1.3.1.9 | WP_061968686.1 or WP_091857889.1 | -
Enoyl-[acyl-carrier-protein] reductase (NADPH) (n-C18:1) | H+ + NADPH + Trans-3-cis-11-vacceoyl-[acyl-carrier protein] -> NADP+ + Cis-octadec-11-enoyl-[acyl-carrier protein] (n-C18:1) | cytosol | 1.3.1.10 | WP_061968686.1 or WP_091857889.1 | -
Acyl-[acyl-carrier-protein] synthetase  (n-C16:0) | Acyl carrier protein + ATP + Hexadecanoate (n-C16:0) -> AMP + Palmitoyl-ACP (n-C16:0ACP) + Diphosphate | cytosol | 6.2.1.20 | WP_091856160.1 or WP_091862156.1 or WP_091862275.1 or (WP_061968116.1 and WP_091862275.1) | -
Acyl-[acyl-carrier-protein] synthetase  (n-C16:1) | Acyl carrier protein + ATP + Hexadecenoate (n-C16:1) -> AMP + Cis-hexadec-9-enoyl-[acyl-carrier protein] (n-C16:1) + Diphosphate | cytosol | - | WP_091856160.1 or WP_091862156.1 or WP_091862275.1 or (WP_061968116.1 and WP_091862275.1) | -
Acyl-[acyl-carrier-protein] synthetase  (n-C18:1) | Acyl carrier protein + ATP + Octadecenoate (n-C18:1) -> AMP + Cis-octadec-11-enoyl-[acyl-carrier protein] (n-C18:1) + Diphosphate | cytosol | - | WP_091856160.1 or WP_091862156.1 or WP_091862275.1 or (WP_061968116.1 and WP_091862275.1) | -
Acyl-[acyl-carrier-protein] synthetase  (n-C18:0) | Acyl carrier protein + ATP + Octadecanoate (n-C18:0) -> AMP + Octadecanoyl-ACP (n-C18:0ACP) + Diphosphate | cytosol | 6.2.1.20 | WP_091856160.1 or WP_091862156.1 or (WP_061968116.1 and WP_091862275.1) | -
Acyl-[acyl-carrier-protein] synthetase  (n-C12:0) | Acyl carrier protein + ATP + Dodecanoate (n-C12:0) -> AMP + Dodecanoyl-ACP (n-C12:0ACP) + Diphosphate | cytosol | 6.2.1. | WP_091856160.1 or WP_091862156.1 or (WP_061968116.1 and WP_091862275.1) | -
Acyl-[acyl-carrier-protein] synthetase  (n-C10:0) | Acyl carrier protein + ATP + Decanoate (n-C10:0) -> AMP + Decanoyl-ACP (n-C10:0ACP) + Diphosphate | cytosol | 6.2.1.20 | WP_091856160.1 or WP_091862156.1 or (WP_061968116.1 and WP_091862275.1) | -
Acyl-[acyl-carrier-protein] synthetase  (n-C8:0) | Acyl carrier protein + ATP + Octanoate (n-C8:0) -> AMP + Octanoyl-ACP (n-C8:0ACP) + Diphosphate | cytosol | 6.2.1. | WP_091856160.1 or WP_091862156.1 or (WP_061968116.1 and WP_091862275.1) | -
Enoyl-[acyl-carrier-protein] reductase (NADPH) (n-C16:1) | H+ + NADPH + Trans-3-cis-9-palmitoleoyl-[acyl-carrier protein] -> Cis-hexadec-9-enoyl-[acyl-carrier protein] (n-C16:1) + NADP+ | cytosol | 1.3.1.10 | WP_061968686.1 or WP_091857889.1 | -
Enoyl-[acyl-carrier-protein] reductase (NADPH) (n-C16:0) | H+ + NADPH + Trans-Hexadec-2-enoyl-[acyl-carrier protein] -> NADP+ + Palmitoyl-ACP (n-C16:0ACP) | cytosol | 1.3.1.10 | WP_061968686.1 or WP_091857889.1 | -
Enoyl-[acyl-carrier-protein] reductase (NADPH) (n-C14:0) | H+ + NADPH + Trans-Tetradec-2-enoyl-[acyl-carrier protein] -> Myristoyl-ACP (n-C14:0ACP) + NADP+ | cytosol | 2.3.1.86 | WP_061968686.1 or WP_091857889.1 | -
Enoyl-[acyl-carrier-protein] reductase (NADPH) (n-C12:0) | H+ + NADPH + Trans-Dodec-2-enoyl-[acyl-carrier protein] -> Dodecanoyl-ACP (n-C12:0ACP) + NADP+ | cytosol | 2.3.1.86 | WP_061968686.1 or WP_091857889.1 | -
Enoyl-[acyl-carrier-protein] reductase (NADPH) (n-C10:0) | H+ + NADPH + Trans-Dec-2-enoyl-[acyl-carrier protein] -> Decanoyl-ACP (n-C10:0ACP) + NADP+ | cytosol | 2.3.1.86 | WP_061968686.1 or WP_091857889.1 | -
Trans-2-decenoyl-ACP isomerase | Trans-Dec-2-enoyl-[acyl-carrier protein] <-> Cis-dec-3-enoyl-[acyl-carrier protein] (n-C10:1) | cytosol | - | WP_061968054.1 or WP_061968412.1 | -
3-oxoacyl-[acyl-carrier-protein] synthase (n-C12:1) | Cis-dec-3-enoyl-[acyl-carrier protein] (n-C10:1) + H+ + Malonyl-[acyl-carrier protein] -> 3-oxo-cis-dodec-5-enoyl-[acyl-carrier protein] + Acyl carrier protein + CO2 | cytosol | 2.3.1.41 | WP_061968115.1 or WP_091855537.1 or WP_091857894.1 or WP_091858124.1 | -
3-oxoacyl-[acyl-carrier-protein] reductase (n-C12:1) | 3-oxo-cis-dodec-5-enoyl-[acyl-carrier protein] + H+ + NADPH -> (R)-3-hydroxy-cis-dodec-5-enoyl-[acyl-carrier protein] + NADP+ | cytosol | 1.1.1.100 | WP_061970051.1 or WP_061970911.1 or WP_091856025.1 or WP_091857010.1 or WP_091859066.1 or WP_091861785.1 | -
3-hydroxyacyl-[acyl-carrier-protein] dehydratase (n-C12:1) | (R)-3-hydroxy-cis-dodec-5-enoyl-[acyl-carrier protein] -> H2O + Trans-3-cis-5-dodecenoyl-[acyl-carrier protein] | cytosol | 4.2.1.61 | WP_061966522.1 or WP_061968054.1 or WP_061968412.1 | -
Enoyl-[acyl-carrier-protein] reductase (NADH) (n-C12:1) | H+ + NADH + Trans-3-cis-5-dodecenoyl-[acyl-carrier protein] -> Cis-dodec-5-enoyl-[acyl-carrier protein] (n-C12:1) + NAD+ | cytosol | 1.3.1.9 | WP_061968686.1 or WP_091857889.1 | -
3-oxoacyl-[acyl-carrier-protein] synthase (n-C14:1) | Cis-dodec-5-enoyl-[acyl-carrier protein] (n-C12:1) + H+ + Malonyl-[acyl-carrier protein] -> 3-oxo-cis-myristol-7-eoyl-[acyl-carrier protein] + Acyl carrier protein + CO2 | cytosol | 2.3.1.41 | WP_061968115.1 or WP_091855537.1 or WP_091857894.1 or WP_091858124.1 | -
3-oxoacyl-[acyl-carrier-protein] reductase (n-C14:1) | 3-oxo-cis-myristol-7-eoyl-[acyl-carrier protein] + H+ + NADPH -> (R)-3-hydroxy-cis-myristol-7-eoyl-[acyl-carrier protein] + NADP+ | cytosol | 1.1.1.100 | WP_061970051.1 or WP_061970911.1 or WP_091856025.1 or WP_091857010.1 or WP_091859066.1 or WP_091861785.1 | -
3-hydroxyacyl-[acyl-carrier-protein] dehydratase (n-C14:1) | (R)-3-hydroxy-cis-myristol-7-eoyl-[acyl-carrier protein] -> H2O + Trans-3-cis-7-myristoleoyl-[acyl-carrier protein] | cytosol | 4.2.1.61 | WP_061966522.1 or WP_061968054.1 or WP_061968412.1 | -
Enoyl-[acyl-carrier-protein] reductase (NADH) (n-C14:1) | H+ + NADH + Trans-3-cis-7-myristoleoyl-[acyl-carrier protein] -> NAD+ + Cis-tetradec-7-enoyl-[acyl-carrier protein] (n-C14:1) | cytosol | 1.3.1.9 | WP_061968686.1 or WP_091857889.1 | -
Enoyl-[acyl-carrier-protein] reductase (NADPH) (n-C14:1) | H+ + NADPH + Trans-3-cis-7-myristoleoyl-[acyl-carrier protein] -> NADP+ + Cis-tetradec-7-enoyl-[acyl-carrier protein] (n-C14:1) | cytosol | 1.3.1.10 | WP_061968686.1 or WP_091857889.1 | -
Enoyl-[acyl-carrier-protein] reductase (NADPH) (n-C12:1) | H+ + NADPH + Trans-3-cis-5-dodecenoyl-[acyl-carrier protein] -> Cis-dodec-5-enoyl-[acyl-carrier protein] (n-C12:1) + NADP+ | cytosol | 1.3.1.10 | WP_061968686.1 or WP_091857889.1 | -
Enoyl-[acyl-carrier-protein] reductase (NADPH) (n-C8:0) | H+ + NADPH + Trans-Oct-2-enoyl-[acyl-carrier protein] -> NADP+ + Octanoyl-ACP (n-C8:0ACP) | cytosol | 2.3.1.86 | WP_061968686.1 or WP_091857889.1 | -
Enoyl-[acyl-carrier-protein] reductase (NADPH) (n-C6:0) | H+ + NADPH + Trans-Hex-2-enoyl-[acyl-carrier protein] -> Hexanoyl-ACP (n-C6:0ACP) + NADP+ | cytosol | 2.3.1.86 | WP_061968686.1 or WP_091857889.1 | -
Enoyl-[acyl-carrier-protein] reductase (NADPH) (n-C4:0) | But-2-enoyl-[acyl-carrier protein] + H+ + NADPH -> Butyryl-ACP (n-C4:0ACP) + NADP+ | cytosol | 2.3.1.86 | WP_061968686.1 or WP_091857889.1 | -
D-alanine-D-alanine ligase (reversible) | 2 D-Alanine + ATP <-> ADP + D-Alanyl-D-alanine + H+ + Phosphate | cytosol | 6.3.2.4 | WP_091855684.1 or WP_091856440.1 | -
UDP-N-acetylmuramoyl-L-alanyl-D-glutamyl-meso-2,6-diaminopimeloyl-D-alanyl-D-alanine synthetase | D-Alanyl-D-alanine + ATP + UDP-N-acetylmuramoyl-L-alanyl-D-gamma-glutamyl-meso-2,6-diaminopimelate -> ADP + H+ + Phosphate + UDP-N-acetylmuramoyl-L-alanyl-D-glutamyl-meso-2,6-diaminopimeloyl-D-alanyl-D-alanine | cytosol | 6.3.2.10 | WP_091856433.1 | -
Phospho-N-acetylmuramoyl-pentapeptide-transferase (meso-2,6-diaminopimelate) | Undecaprenyl phosphate + UDP-N-acetylmuramoyl-L-alanyl-D-glutamyl-meso-2,6-diaminopimeloyl-D-alanyl-D-alanine -> Undecaprenyl-diphospho-N-acetylmuramoyl-L-alanyl-D-glutamyl-meso-2,6-diaminopimeloyl-D-alanyl-D-alanine + UMP | cytosol | 2.7.8.13 | WP_061966774.1 or WP_091857809.1 | -
UDP-N-acetylglucosamine-N-acetylmuramyl-(pentapeptide)pyrophosphoryl-undecaprenol N-acetylglucosamine transferase | UDP-N-acetyl-D-glucosamine + Undecaprenyl-diphospho-N-acetylmuramoyl-L-alanyl-D-glutamyl-meso-2,6-diaminopimeloyl-D-alanyl-D-alanine -> H+ + Undecaprenyl-diphospho-N-acetylmuramoyl-(N-acetylglucosamine)-L-ala-D-glu-meso-2,6-diaminopimeloyl-D-ala-D-ala + UDP | cytosol | 2.4.1.227 | WP_091856437.1 | -
Fatty-acid-CoA ligase (decanoate transport via vectoral Co-A coupling) | ATP [cytosol] + CoA [cytosol] + Decanoate (n-C10:0) [periplasm] + H+ [periplasm] -> AMP [cytosol] + Decanoyl-CoA (n-C10:0CoA) [cytosol] + H+ [cytosol] + Diphosphate [cytosol] | several | - | WP_091856320.1 or WP_091857013.1 or WP_091857015.1 or WP_091858248.1 | -
Fatty-acid-CoA thioesterase (decanoate) | Decanoyl-CoA (n-C10:0CoA) + H2O -> CoA + Decanoate (n-C10:0) + H+ | cytosol | 3.1.2.2 | WP_091862605.1 | -
Fatty-acid-CoA ligase (dodecanoate transport via vectoral Co-A coupling) | ATP [cytosol] + CoA [cytosol] + Dodecanoate (n-C12:0) [periplasm] + H+ [periplasm] -> AMP [cytosol] + Dodecanoyl-CoA (n-C12:0CoA) [cytosol] + H+ [cytosol] + Diphosphate [cytosol] | several | - | WP_091856320.1 or WP_091857013.1 or WP_091857015.1 or WP_091858248.1 | -
Fatty-acid-CoA thioesterase (dodecanoate) | Dodecanoyl-CoA (n-C12:0CoA) + H2O -> CoA + Dodecanoate (n-C12:0) + H+ | cytosol | 3.1.2.2 | WP_091862605.1 | -
Fatty-acid-CoA ligase (tetradecanoate transport via vectoral Co-A coupling) | ATP [cytosol] + CoA [cytosol] + H+ [periplasm] + Tetradecanoate (n-C14:0) [periplasm] -> AMP [cytosol] + H+ [cytosol] + Diphosphate [cytosol] + Tetradecanoyl-CoA (n-C14:0CoA) [cytosol] | several | - | WP_091856320.1 or WP_091857013.1 or WP_091857015.1 or WP_091858248.1 | -
Fatty-acid-CoA thioesterase (tetradecanoate) | H2O + Tetradecanoyl-CoA (n-C14:0CoA) -> CoA + H+ + Tetradecanoate (n-C14:0) | cytosol | 3.1.2.2 | WP_061969257.1 or WP_091862605.1 | -
Fatty-acid-CoA ligase (tetradecenoate transport via vectoral Co-A coupling) | ATP [cytosol] + CoA [cytosol] + H+ [periplasm] + Tetradecenoate (n-C14:1) [periplasm] -> AMP [cytosol] + H+ [cytosol] + Diphosphate [cytosol] + Tetradecenoyl-CoA (n-C14:1CoA) [cytosol] | several | - | WP_091856320.1 or WP_091857013.1 or WP_091858248.1 | -
Fatty-acid-CoA thioesterase (tetradecenoate) | H2O + Tetradecenoyl-CoA (n-C14:1CoA) -> CoA + H+ + Tetradecenoate (n-C14:1) | cytosol | - | WP_091862605.1 | -
Fatty-acid-CoA ligase (hexadecanoate transport via vectoral Co-A coupling) | ATP [cytosol] + CoA [cytosol] + H+ [periplasm] + Hexadecanoate (n-C16:0) [periplasm] -> AMP [cytosol] + H+ [cytosol] + Palmitoyl-CoA (n-C16:0CoA) [cytosol] + Diphosphate [cytosol] | several | - | WP_091856320.1 or WP_091857013.1 or WP_091857015.1 or WP_091858248.1 | -
Fatty-acid-CoA thioesterase (hexadecanoate) | H2O + Palmitoyl-CoA (n-C16:0CoA) -> CoA + H+ + Hexadecanoate (n-C16:0) | cytosol | 3.1.2.22 | WP_061969257.1 or WP_091862605.1 | -
Fatty-acid-CoA ligase (hexadecenoate transport via vectoral Co-A coupling) | ATP [cytosol] + CoA [cytosol] + H+ [periplasm] + Hexadecenoate (n-C16:1) [periplasm] -> AMP [cytosol] + H+ [cytosol] + Hexadecenoyl-CoA (n-C16:1CoA) [cytosol] + Diphosphate [cytosol] | several | - | WP_091856320.1 or WP_091857013.1 or WP_091858248.1 | -
Fatty-acid-CoA thioesterase (hexadecenoate) | H2O + Hexadecenoyl-CoA (n-C16:1CoA) -> CoA + H+ + Hexadecenoate (n-C16:1) | cytosol | - | WP_061969257.1 or WP_091862605.1 | -
Fatty-acid-CoA ligase (octadecanoate transport via vectoral Co-A coupling) | ATP [cytosol] + CoA [cytosol] + H+ [periplasm] + Octadecanoate (n-C18:0) [periplasm] -> AMP [cytosol] + H+ [cytosol] + Diphosphate [cytosol] + Stearoyl-CoA (n-C18:0CoA) [cytosol] | several | - | WP_091856320.1 or WP_091857013.1 or WP_091858248.1 | -
Fatty-acid-CoA thioesterase (octadecanoate) | H2O + Stearoyl-CoA (n-C18:0CoA) -> CoA + H+ + Octadecanoate (n-C18:0) | cytosol | 3.1.2.2 | WP_091862605.1 | -
Fatty-acid-CoA ligase (octadecenoate transport via vectoral Co-A coupling) | ATP [cytosol] + CoA [cytosol] + H+ [periplasm] + Octadecenoate (n-C18:1) [periplasm] -> AMP [cytosol] + H+ [cytosol] + Octadecenoyl-CoA (n-C18:1CoA) [cytosol] + Diphosphate [cytosol] | several | - | WP_091856320.1 or WP_091857013.1 or WP_091858248.1 | -
Fatty-acid-CoA thioesterase (octadecenoate) | H2O + Octadecenoyl-CoA (n-C18:1CoA) -> CoA + H+ + Octadecenoate (n-C18:1) | cytosol | - | WP_091862605.1 | -
Fatty-acid-CoA ligase (hexanoate transport via vectoral Co-A coupling) | ATP [cytosol] + CoA [cytosol] + H+ [periplasm] + Hexanoate (n-C6:0) [periplasm] -> AMP [cytosol] + H+ [cytosol] + Hexanoyl-CoA (n-C6:0CoA) [cytosol] + Diphosphate [cytosol] | several | - | WP_091856320.1 or WP_091857013.1 or WP_091857015.1 or WP_091858248.1 | -
Fatty-acid-CoA thioesterase (hexanoate) | H2O + Hexanoyl-CoA (n-C6:0CoA) -> CoA + H+ + Hexanoate (n-C6:0) | cytosol | - | WP_091862605.1 | -
Fatty-acid-CoA ligase (octanoate transport via vectoral Co-A coupling) | ATP [cytosol] + CoA [cytosol] + H+ [periplasm] + Octanoate (n-C8:0) [periplasm] -> AMP [cytosol] + H+ [cytosol] + Octanoyl-CoA (n-C8:0CoA) [cytosol] + Diphosphate [cytosol] | several | - | WP_091856320.1 or WP_091857013.1 or WP_091857015.1 or WP_091858248.1 | -
Fatty-acid-CoA thioesterase (octanoate) | H2O + Octanoyl-CoA (n-C8:0CoA) -> CoA + H+ + Octanoate (n-C8:0) | cytosol | - | WP_091862605.1 | -
Glucosamine-1-phosphate N-acetyltransferase | Acetyl-CoA + D-Glucosamine 1-phosphate -> N-Acetyl-D-glucosamine 1-phosphate + CoA + H+ | cytosol | 2.3.1.157 | WP_091856578.1 or WP_091859768.1 | -
UDP-N-acetylglucosamine diphosphorylase | N-Acetyl-D-glucosamine 1-phosphate + H+ + UTP -> Diphosphate + UDP-N-acetyl-D-glucosamine | cytosol | 2.7.7.23 | WP_091856578.1 or WP_091859768.1 | -
UDP-N-acetylglucosamine 1-carboxyvinyltransferase | Phosphoenolpyruvate + UDP-N-acetyl-D-glucosamine -> Phosphate + UDP-N-acetyl-3-O-(1-carboxyvinyl)-D-glucosamine | cytosol | 2.5.1.7 | WP_061965651.1 | -
UDP-N-acetylenolpyruvoylglucosamine reductase | H+ + NADPH + UDP-N-acetyl-3-O-(1-carboxyvinyl)-D-glucosamine -> NADP+ + UDP-N-acetylmuramate | cytosol | 1.3.1.98 | WP_091856439.1 | -
UDP-N-acetylmuramoyl-L-alanine synthetase | L-Alanine + ATP + UDP-N-acetylmuramate -> ADP + H+ + Phosphate + UDP-N-acetylmuramoyl-L-alanine | cytosol | 6.3.2.8 | WP_091856438.1 | -
UDP-N-acetylmuramoyl-L-alanyl-D-glutamate synthetase | ATP + D-Glutamate + UDP-N-acetylmuramoyl-L-alanine -> ADP + H+ + Phosphate + UDP-N-acetylmuramoyl-L-alanyl-D-glutamate | cytosol | 6.3.2.9 | WP_091856434.1 | -
UDP-N-acetylmuramoyl-L-alanyl-D-glutamyl-meso-2,6-diaminopimelate synthetase | Meso-2,6-Diaminoheptanedioate + ATP + UDP-N-acetylmuramoyl-L-alanyl-D-glutamate -> ADP + H+ + Phosphate + UDP-N-acetylmuramoyl-L-alanyl-D-gamma-glutamyl-meso-2,6-diaminopimelate | cytosol | 6.3.2.13 | WP_091856668.1 | -
Alpha-D-glucose cytidylyltransferase | CTP + D-Glucose 1-phosphate + H+ <-> Diphosphate + CDP-glucose | cytosol | 2.7.7.33 | WP_091858438.1 | -
CDP glucose 4 6 dehydratase | CDP-glucose -> H2O + CDP-4-dehydro-6-deoxy-D-glucose | cytosol | 4.2.1.45 | - | -
CDP 4 dehydro 6 deoxyglucose reductase | H+ + NADH + CDP-4-dehydro-6-deoxy-D-glucose -> H2O + NAD+ + CDP-4-dehydro-3-6-dideoxy-D-glucose | cytosol | - | - | -
CDP abequose synthase | H+ + NADH + CDP-4-dehydro-3-6-dideoxy-D-glucose -> NAD+ + CDP-abequose | cytosol | - | - | -
Abequosyl transferase | CDP-abequose + Undecaprenyl diphosphate galactose-rhamnose-mannose -> CDP + H+ + Undecaprenyl diphosphate galactose-rhamnose-mannose-abequose | cytosol | - | - | -
O-antigen Acetyl-Transferase | Acetyl-CoA + Undecaprenyl diphosphate galactose-rhamnose-mannose-abequose -> CoA + Undecaprenyl diphosphate galactose-rhamnose-mannose-abequose-acetyl | cytosol | - | - | -
Glucose-1-phosphate thymidylyltransferase | DTTP + D-Glucose 1-phosphate + H+ -> DTDPglucose + Diphosphate | cytosol | 2.7.7.24 | WP_091858165.1 or WP_091858438.1 or WP_091858463.1 | -
DTDPglucose 4,6-dehydratase | DTDPglucose -> DTDP-4-dehydro-6-deoxy-D-glucose + H2O | cytosol | 4.2.1.46 | WP_091855369.1 or WP_091858155.1 or WP_091858466.1 | -
DTDP-4-dehydrorhamnose 3,5-epimerase | DTDP-4-dehydro-6-deoxy-D-glucose -> DTDP-4-dehydro-6-deoxy-L-mannose | cytosol | 5.1.3.13 | WP_091858159.1 or WP_091858460.1 | -
DTDP-4-dehydrorhamnose reductase | DTDP-4-dehydro-6-deoxy-L-mannose + H+ + NADPH -> DTDP-L-rhamnose + NADP+ | cytosol | 1.1.1.133 | WP_091858162.1 | -
Rhamnosyl transferase | DTDP-L-rhamnose + Undecaprenyl diphosphate galactose -> DTDP + H+ + Undecaprenyl diphosphate galactose-rhamnose | cytosol | - | - | -
Mannosyl transferase | GDP-D-mannose + Undecaprenyl diphosphate galactose-rhamnose -> GDP + H+ + Undecaprenyl diphosphate galactose-rhamnose-mannose | cytosol | - | - | -
UTP-glucose-1-phosphate uridylyltransferase (irreversible) | D-Glucose 1-phosphate + H+ + UTP -> Diphosphate + UDPglucose | cytosol | 2.7.7.9 | WP_061970079.1 | -
UDPglucose 6-dehydrogenase | H2O + 2 NAD+ + UDPglucose -> 3 H+ + 2 NADH + UDP-D-glucuronate | cytosol | 1.1.1.22 | WP_091858148.1 or WP_091858418.1 | -
Glutamine-fructose-6-phosphate transaminase | D-Fructose 6-phosphate + L-Glutamine -> D-Glucosamine 6-phosphate + L-Glutamate | cytosol | 2.6.1.16 | WP_091859370.1 or WP_091860661.1 | -
Phosphoglucosamine mutase | D-Glucosamine 1-phosphate <-> D-Glucosamine 6-phosphate | cytosol | 5.4.2.10 | WP_061969809.1 or WP_091857074.1 or WP_091858150.1 | -
Glutamate racemase | D-Glutamate <-> L-Glutamate | cytosol | 5.1.1.3 | WP_091856556.1 | -
Murein D,D-carboxypeptidase (murein5px4p) (periplasm) | H2O + Two disacharide linked murein units, pentapeptide crosslinked tetrapeptide (A2pm->D-ala) (middle of chain) -> D-Alanine + Two disacharide linked murein units, tetrapeptide corsslinked tetrapeptide (A2pm->D-ala) (middle of chain) | extracellular space | 3.4.16.4 | WP_091859937.1 | -
Murein D,D-carboxypeptidase (murein5px4px4p) (periplasm) | H2O + Three disacharide linked murein units (pentapeptide crosslinked tetrapeptide (A2pm->D-ala) tetrapeptide corsslinked tetrapeptide (A2pm->D-ala)) (middle of chain) -> D-Alanine + Three disacharide linked murein units (tetrapeptide crosslinked tetrapeptide (A2pm->D-ala) & tetrapeptide corsslinked tetrapeptide (A2pm->D-ala)) (middle of chain) | extracellular space | 3.4.16.4 | WP_091859937.1 | -
Murein D,D-carboxypeptidase (murein5p5p) (periplasm) | H2O + Two linked disacharide pentapeptide murein units (uncrosslinked, middle of chain) -> D-Alanine + Two linked disacharide pentapeptide and tetrapeptide murein units (uncrosslinked, middle of chain) | extracellular space | 3.4.16.4 | WP_091859937.1 | -
Murein D,D-carboxypeptidase (murein5p4p) (periplasm) | H2O + Two linked disacharide pentapeptide and tetrapeptide murein units (uncrosslinked, middle of chain) -> D-Alanine + Two linked disacharide tetrapeptide murein units (uncrosslinked, middle of chain) | extracellular space | 3.4.16.4 | WP_091859937.1 | -
Murein D,D-carboxypeptidase (murein5p3p) (periplasm) | H2O + Two linked disacharide pentapeptide and tripeptide murein units (uncrosslinked, middle of chain) -> D-Alanine + Two linked disacharide tetrapeptide and tripeptide murein units (uncrosslinked, middle of chain) | extracellular space | 3.4.16.4 | WP_091859937.1 | -
Myo-inositol 1-phosphatase | H2O + 1D-myo-Inositol 1-phosphate -> Myo-Inositol + Phosphate | cytosol | 3.1.3.25 | WP_061968636.1 or WP_061969866.1 or WP_091857516.1 or WP_091857518.1 or WP_091858406.1 or WP_091862316.1 | -
Undecaprenyl-diphosphatase | H2O + Undecaprenyl diphosphate -> H+ + Phosphate + Undecaprenyl phosphate | cytosol | - | WP_061971844.1 or WP_091855969.1 | -
Undecaprenol-phosphate galactosephosphotransferase | 2 H+ + Undecaprenyl phosphate + UDPgalactose -> UMP + Undecaprenyl diphosphate galactose | cytosol | - | - | -
GDP-mannose phyrophosphatase | GDP-D-mannose + H2O -> GMP + 2 H+ + D-Mannose 1-phosphate | cytosol | 3.6.1.21 | - | -
Mannose-1-phosphate guanylyltransferase (GDP) | GDP + H+ + D-Mannose 1-phosphate -> GDP-D-mannose + Phosphate | cytosol | 2.7.7.22 | WP_091857970.1 | -

Genes: WP_061966522.1, WP_061968054.1, WP_061968412.1, WP_061970051.1, WP_061970911.1, WP_091856025.1, WP_091857010.1, WP_091859066.1, WP_091861785.1, WP_061968115.1, WP_091855537.1, WP_091857894.1, WP_091858124.1, WP_091856160.1, WP_091862156.1, WP_091862275.1, WP_061968116.1, WP_091855684.1, WP_091856440.1, WP_061968686.1, WP_091857889.1, WP_091862605.1, WP_061969257.1, WP_091856320.1, WP_091857013.1, WP_091857015.1, WP_091858248.1, WP_091856578.1, WP_091859768.1, WP_091858438.1, WP_091858165.1, WP_091858463.1, WP_061970079.1, WP_091859370.1, WP_091860661.1, WP_091856556.1, WP_091857970.1, WP_091859937.1, WP_061968636.1, WP_061969866.1, WP_091857516.1, WP_091857518.1, WP_091858406.1, WP_091862316.1, WP_061966774.1, WP_091857809.1, WP_061969809.1, WP_091857074.1, WP_091858150.1, WP_091858159.1, WP_091858460.1, WP_091858162.1, WP_091855369.1, WP_091858155.1, WP_091858466.1, WP_091856668.1, WP_061965651.1, WP_091856437.1, WP_091856434.1, WP_091856438.1, WP_091856439.1, WP_061971844.1, WP_091855969.1, WP_091858148.1, WP_091858418.1, WP_091856433.1

Subsystem: Cell Envelope Biosynthesis